# Glyoxylate and dicarboxylate metabolism - Nestor notabilis (Kea)
KEGG pathway nnt00630
Organism: Nestor notabilis (Kea) (Eukaryotes > Animals > Birds > Psittaciformes)
Genes are placed on KEGG's reference pathway by orthology. The organism may not use every step.
Class: Metabolism > Carbohydrate metabolism

Photorespiration (module M00532, partly present):
1) D-Ribulose 1,5-bisphosphate => 2-Phosphoglycolate + 3-Phospho-D-glycerate. Reaction R03140. No gene is listed for this step.
2) 2-Phosphoglycolate => Glycolate. Reaction R01334. No gene is listed for this step.
3) Glycolate + Oxygen <=> Glyoxylate + Hydrogen peroxide (R00475, EC 1.1.3.15). Catalysed by (S)-2-hydroxy-acid oxidase: HAO1 (104406731), HAO2 (104410258).
4) Hydrogen peroxide => Oxygen. 2 Hydrogen peroxide <=> Oxygen + 2 H2O (R00009, EC 1.11.1.6). Catalysed by catalase: CAT (104400126).
5) From the product of step 3: Glyoxylate + L-Glutamate => 2-Oxoglutarate + Glycine. Glycine + 2-Oxoglutarate <=> Glyoxylate + L-Glutamate (R00372, EC 2.6.1.44). Catalysed by alanine-glyoxylate transaminase / (R)-3-amino-2-methylpropionate-pyruvate transaminase: AGXT2 (104413658); alanine-glyoxylate transaminase / serine-glyoxylate transaminase / serine-pyruvate transaminase: AGXT (104404711).
Alternative to step 5: Glyoxylate => Glycine. L-Alanine + Glyoxylate <=> Pyruvate + Glycine (R00369, EC 2.6.1.44). Catalysed by alanine-glyoxylate transaminase / (R)-3-amino-2-methylpropionate-pyruvate transaminase: AGXT2; alanine-glyoxylate transaminase / serine-glyoxylate transaminase / serine-pyruvate transaminase: AGXT.
6) Glycine => L-Serine. 5,10-Methylenetetrahydrofolate + Glycine + H2O <=> Tetrahydrofolate + L-Serine (R00945, EC 2.1.2.1). Catalysed by glycine hydroxymethyltransferase: SHMT1 (104399026), SHMT2 (104404572).
7) L-Serine + Glyoxylate <=> Hydroxypyruvate + Glycine (R00588, EC 2.6.1.45). Catalysed by alanine-glyoxylate transaminase / serine-glyoxylate transaminase / serine-pyruvate transaminase: AGXT.
8) Hydroxypyruvate => D-Glycerate. D-Glycerate + NAD+ <=> Hydroxypyruvate + NADH + H+ (R01388, EC 1.1.1.81). Catalysed by glyoxylate/hydroxypyruvate reductase: GRHPR (104399190). Alternatively: D-Glycerate + NADP+ <=> Hydroxypyruvate + NADPH + H+ (R01392, EC 1.1.1.79, 1.1.1.81). Catalysed by glyoxylate/hydroxypyruvate reductase: GRHPR.
9) D-Glycerate => 3-Phospho-D-glycerate. Reaction R01514. No gene is listed for this step.
10) From the product of step 7: Glycine => Ammonia. Glycine + Tetrahydrofolate + NAD+ <=> 5,10-Methylenetetrahydrofolate + Ammonia + CO2 + NADH + H+ (R01221, EC 1.4.1.27). Catalysed by glycine cleavage system P protein (glycine dehydrogenase): GLDC (104409562); dihydrolipoyl dehydrogenase: 104399046; glycine cleavage system T protein (aminomethyltransferase): AMT (104410756); glycine cleavage system H protein: GCSH (104404325).

Propanoyl-CoA metabolism, propanoyl-CoA => succinyl-CoA (module M00741, partly present):
1) Propanoyl-CoA => (S)-Methylmalonyl-CoA. ATP + Propanoyl-CoA + HCO3- <=> ADP + Orthophosphate + (S)-Methylmalonyl-CoA (R01859, EC 6.4.1.3). Catalysed by propionyl-CoA carboxylase beta subunit: PCCB (104403878).
2) (S)-Methylmalonyl-CoA => (R)-Methylmalonyl-CoA. (R)-Methylmalonyl-CoA <=> (S)-Methylmalonyl-CoA (R02765, EC 5.1.99.1). Catalysed by methylmalonyl-CoA/ethylmalonyl-CoA epimerase: MCEE (104401238).
3) (R)-Methylmalonyl-CoA <=> Succinyl-CoA (R00833, EC 5.4.99.2). Catalysed by methylmalonyl-CoA mutase: MMUT (104405262).

Further reactions:
Acetyl-CoA => Acetoacetyl-CoA. 2 Acetyl-CoA <=> CoA + Acetoacetyl-CoA (R00238, EC 2.3.1.9). Catalysed by acetyl-CoA C-acetyltransferase: ACAT2 (104399748), ACAT1 (104405501).
(2S)-Ethylmalonyl-CoA <=> (2R)-Ethylmalonyl-CoA (R09979, EC 5.1.99.1). Catalysed by methylmalonyl-CoA/ethylmalonyl-CoA epimerase: MCEE.
Citrate <=> cis-Aconitate. Citrate <=> cis-Aconitate + H2O (R01325, EC 4.2.1.3). Catalysed by aconitate hydratase: ACO1 (104399543), ACO2 (104399623).
cis-Aconitate <=> Isocitrate. Isocitrate <=> cis-Aconitate + H2O (R01900, EC 4.2.1.3). Catalysed by aconitate hydratase: ACO1, ACO2.
(S)-Malate <=> Oxaloacetate. (S)-Malate + NAD+ <=> Oxaloacetate + NADH + H+ (R00342, EC 1.1.1.37). Catalysed by malate dehydrogenase: MDH1 (104409655); malate dehydrogenase: MDH2 (104405365).
Glycolate <=> Glyoxylate. Glycolate + NADP+ <=> Glyoxylate + NADPH + H+ (R00465, EC 1.1.1.79). Catalysed by glyoxylate/hydroxypyruvate reductase: GRHPR.
L-Glutamate => L-Glutamine. ATP + L-Glutamate + Ammonia <=> ADP + Orthophosphate + L-Glutamine (R00253, EC 6.3.1.2). Catalysed by glutamine synthetase: GLUL (104406935), 104413085.
Hydroxypyruvate <=> 2-Hydroxy-3-oxopropanoate (R01394, EC 5.3.1.22). Catalysed by hydroxypyruvate isomerase: HYI (104409591).
D-Glycerate => 2-Phospho-D-glycerate. D-Glycerate + ATP <=> 2-Phospho-D-glycerate + ADP (R08572, EC 2.7.1.165). Catalysed by glycerate 2-kinase: GLYCTK (104399152).
Acetate => Acetyl-CoA. ATP + Acetate + CoA <=> AMP + Diphosphate + Acetyl-CoA (R00235, EC 6.2.1.1). Catalysed by acetyl-CoA synthetase: ACSS2 (104399602), ACSS1 (104402847).
4-Hydroxy-2-oxoglutarate <=> Pyruvate + Glyoxylate (R00470, EC 4.1.3.16). Catalysed by 4-hydroxy-2-oxoglutarate aldolase: HOGA1 (104401870).
N-Formylderivatives => Formate. L-Formylkynurenine + H2O <=> Formate + L-Kynurenine (R01959, EC 3.5.1.9). Catalysed by arylformamidase: AFMID (104400103).

Modules complete in this genome:
Glycine cleavage system (M00621)
